Reactions with no subsystem in Deinococcus murrayi DSM 11303
Subsystem of EMBL GEMs Deinococcus murrayi DSM 11303, a genome-scale metabolic model of Deinococcus murrayi DSM 11303. It holds 16 reactions and 11 genes.

1. L-alanine dehydrogenase, EC 1.4.1.1
   H+ + NADH + Ammonium + Pyruvate → L-Alanine + H2O + NAD+  (cytosol)
   Genes: WP_027461390.1

2. Biomass reaction
   0.000215957 10-Formyltetrahydrofolate + 0.497466 L-Alanine + 0.000215957 S-Adenosyl-L-methionine + 0.286451 L-Arginine + 0.233442 L-Asparagine + 0.233442 L-Aspartate + 52.4155 ATP + 0.00504062 Calcium + 0.00504062 Chloride + 0.000557809 CoA + 9.68419e-05 Co2+ + 0.129292 CTP + 0.000686609 Cu2+ + 0.0886878 L-Cysteine + 0.0253397 DATP + 0.0261638 DCTP + 0.0261638 DGTP + 0.0253397 DTTP + 0.000215957 FAD + 0.00650293 Fe2+ + 0.00756142 Fe3+ + 0.254849 L-Glutamine + 0.254849 L-Glutamate + 0.59329 Glycine + 0.208303 GTP + 47.0666 H2O + 0.0917461 L-Histidine + 0.281354 L-Isoleucine + 0.189029 Potassium + 0.436303 L-Leucine + 0.332324 L-Lysine + 0.148832 L-Methionine + 0.00840103 Magnesium + 0.000215957 5,10-Methylenetetrahydrofolate + 0.000669178 Mn2+ + 9.68419e-05 Menaquinol 8 + 0.00177318 NAD+ + 0.000432883 NADP+ + 0.179414 L-Phenylalanine + 0.214074 L-Proline + 0.000215957 Pyridoxal 5'-phosphate + 0.000215957 Riboflavin + 0.208977 L-Serine + 0.004201 Sulfate + 0.000215957 5,6,7,8-Tetrahydrofolate + 0.000215957 Thiamine diphosphate + 0.245675 L-Threonine + 0.0550478 L-Tryptophan + 0.133541 L-Tyrosine + 0.0968419 Undecaprenyl-diphospho-N-acetylmuramoyl-(N-acetylglucosamine)-L-ala-D-glu-meso-2,6-diaminopimeloyl-D-ala-D-ala + 0.139553 UTP + 0.409798 L-Valine + 0.000330231 Zinc → 52.2462 ADP + 52.2462 H+ + 52.242 Phosphate + 0.749462 Diphosphate  (cytosol)

3. Alcohol dehydrogenase (propanol), EC 1.1.1.202
   NAD+ + 1-Propanol ⇌ H+ + NADH + Propanal  (cytosol)
   Genes: WP_027461258.1

4. Arsenate reductase (thioredoxin), EC 1.20.4.4
   Arsenate + Reduced thioredoxin → Arsenite + H2O + Oxidized thioredoxin  (cytosol)
   Genes: WP_027460691.1

5. Cystathionine b synthase
   L-Homocysteine + L-Serine → H2O + L Cystathionine  (cytosol)

6. Cystathionine g lyase
   H2O + L Cystathionine → 2-Oxobutanoate + L-Cysteine + Ammonium  (cytosol)
   Genes: WP_027461326.1

7. 3 hydroxyacyl CoA dehydratase  3 hydroxydodecanoyl CoA
   (S)-3-Hydroxydodecanoyl-CoA ⇌ H2O + Trans Dodec 2 enoyl CoA  (cytosol)
   Genes: WP_027459624.1

8. 3 hydroxyacyl CoA dehydrogenase  acetoacetyl CoA
   Acetoacetyl-CoA + H+ + NADH ⇌ NAD+ + S 3 Hydroxybutyryl CoA  (cytosol)
   Genes: WP_027460024.1 or WP_027460391.1

9. 3 hydroxyacyl CoA dehydratase  3 hydroxybutanoyl CoA
   S 3 Hydroxybutyryl CoA ⇌ Crotonoyl-CoA + H2O  (cytosol)
   Genes: WP_027459624.1

10. IMP cyclohydrolase, EC 3.5.4.10
   5-Formamido-1-(5-phospho-D-ribosyl)imidazole-4-carboxamide → H2O + IMP  (cytosol)
   Genes: WP_027459331.1

11. Acetohydroxy acid isomeroreductase, EC 1.1.1.86
   (S)-2-Acetolactate + H+ + NADPH → (R)-2,3-Dihydroxy-3-methylbutanoate + NADP+  (cytosol)
   Genes: WP_027461270.1

12. Phosphoglycerate mutase, EC 5.4.2.12
   3-Phospho-D-glycerate ⇌ D-Glycerate 2-phosphate  (cytosol)
   Genes: WP_027459422.1

13. PPGKr, EC 3.1.3.9
   D-Glucose 6-phosphate + H2O → D-Glucose + Phosphate  (cytosol)
   Genes: WP_027461065.1

14. Sulfite reductase (ferredoxin dependent)
   8 H+ + Sulfite + 3 Ferredoxin (reduced form 4:2) → 3 H2O + Hydrogen sulfide + 3 Ferredoxin (oxidized form 4:2)  (cytosol)

15. LL-diaminopimelate aminotransferase, EC 2.6.1.83
   LL-2,6-Diaminoheptanedioate + 2-Oxoglutarate → L-Glutamate + H+ + H2O + 2,3,4,5-Tetrahydrodipicolinate  (cytosol)

16. Succinyldiaminopimelate transaminase, EC 2.6.1.17
   L-Glutamate + N-Succinyl-2-L-amino-6-oxoheptanedioate → 2-Oxoglutarate + N-Succinyl-LL-2,6-diaminoheptanedioate  (cytosol)